# Secondary metabolism > terpenoids > cycloartenol biosynthesis > cycloartenol synthase

Organism: Populus trichocarpa
Source: MapMan bin assignment (PLAZA 5.0)

Genes assigned to this bin (4):
- LOC18107876 (cycloartenol synthase)
- LOC7465579 (cycloartenol synthase)
- LOC7485522 (cycloartenol synthase)
- LOC7487228 (cycloartenol synthase)

Identifier: 9.1.5.3
Parent bin: Secondary metabolism > terpenoids > cycloartenol biosynthesis
